Organism: Halostreptopolyspora alba. Proteins placed by automatic annotation (unreviewed entries).

Sub-pathway: L-cysteine from L-homocysteine and L-serine
Step 1 of 2: cystathionine beta-synthase (EC 4.2.1.22). Genes: EFW17_17805 (A0A3N0E4N9)
  L-homocysteine + L-serine = L,L-cystathionine + H2O [RHEA:10112]

Pathway: L-cysteine biosynthesis (amino-acid biosynthesis) in Halostreptopolyspora alba.
